Ubiquinone and other terpenoid-quinone biosynthesis - Campylobacter sputorum
KEGG pathway cspf00130
Organism: Campylobacter sputorum (Prokaryotes > Bacteria > Campylobacterota > Campylobacter)
Projected from a reference pathway through KEGG orthologs, so not all of it need apply to this organism.
Class: Metabolism > Metabolism of cofactors and vitamins

Ubiquinone (UQ), also called coenzyme Q, and plastoquinone (PQ) are electron carriers in oxidative phosphorylation and photosynthesis, respectively. The quinoid nucleus of ubiquinone is derived from the shikimate pathway; 4-hydroxybenzoate is directly formed from chorismate in bacteria, while it can be formed from either chorismate or tyrosine in yeast. The following biosynthesis of terpenoid moiety involves reactions of prenylation, decarboxylation, and three hydroxylations alternating with three methylations. The order of these reactions are somewhat different between bacteria and yeast. Phylloquinone (vitamin K1), menaquinone (vitamin K2), and tocopherol (vitamin E) are fat-soluble vitamins. Phylloquinone is a compound present in all photosynthetic plants serving as a cofactor for photosystem I-mediated electron transport. Menaquinone is an obligatory component of the electron-transfer pathway in bacteria.

[Menaquinone biosynthesis, modified futalosine pathway (module M00931, complete in this genome)]
1) Chorismate => 3-[(1-Carboxyvinyl)oxy]benzoate. Chorismate <=> 3-[(1-Carboxyvinyl)oxy]benzoate + H2O (R10666, EC 4.2.1.151). Catalysed by chorismate dehydratase: mqnA2 (CSF_0242).
2) 3-[(1-Carboxyvinyl)oxy]benzoate => 6-Amino-6-deoxyfutalosine. S-Adenosyl-L-methionine + 3-[(1-Carboxyvinyl)oxy]benzoate + H2O <=> 6-Amino-6-deoxyfutalosine + L-Methionine + HCO3- (R10667, EC 2.5.1.120). Catalysed by aminodeoxyfutalosine synthase: CSF_0597.
3) 6-Amino-6-deoxyfutalosine => Dehypoxanthine futalosine. 6-Amino-6-deoxyfutalosine + H2O <=> Dehypoxanthine futalosine + Adenine (R10668, EC 3.2.2.30). Catalysed by adenosylhomocysteine/aminodeoxyfutalosine nucleosidase: pfs (CSF_1509).
4) Dehypoxanthine futalosine => Cyclic dehypoxanthine futalosine. Dehypoxanthine futalosine + S-Adenosyl-L-methionine <=> Cyclic dehypoxanthine futalosine + 5'-Deoxyadenosine + L-Methionine (R08588, EC 1.21.98.1). Catalysed by cyclic dehypoxanthinyl futalosine synthase: mqnC (CSF_0533).
5) Cyclic dehypoxanthine futalosine => 1,4-Dihydroxy-6-naphthoate. Cyclic dehypoxanthine futalosine <=> 1,4-Dihydroxy-6-naphthoate + Glycerone (R08589, EC 4.1.99.29). Catalysed by 5,8-dihydroxy-2-naphthoate synthase: mqnD (CSF_1568).

[Further reactions]
  4-Hydroxybenzoate + all-trans-Polyprenyl diphosphate => 4-Hydroxy-3-polyprenylbenzoate. all-trans-Polyprenyl diphosphate + 4-Hydroxybenzoate <=> 4-Hydroxy-3-polyprenylbenzoate + Diphosphate (R05000, EC 2.5.1.39). Catalysed by 4-hydroxybenzoate polyprenyltransferase: ubiA (CSF_1530).
  2-Methoxy-6-all-trans-polyprenyl-1,4-benzoquinol => 5-Methoxy-2-methyl-3-(all-trans-polyprenyl)benzene-1,4-diol. S-Adenosyl-L-methionine + 2-Methoxy-6-all-trans-polyprenyl-1,4-benzoquinol <=> S-Adenosyl-L-homocysteine + 5-Methoxy-2-methyl-3-(all-trans-polyprenyl)benzene-1,4-diol (R09737, EC 2.1.1.201). Catalysed by demethylmenaquinone methyltransferase / 2-methoxy-6-polyprenyl-1,4-benzoquinol methylase: ubiE (CSF_1460).
  Demethylmenaquinol => Menaquinol. Demethylmenaquinol + S-Adenosyl-L-methionine <=> Menaquinol + S-Adenosyl-L-homocysteine (R09736, EC 2.1.1.163). Catalysed by demethylmenaquinone methyltransferase / 2-methoxy-6-polyprenyl-1,4-benzoquinol methylase: ubiE.
  4-Hydroxy-3-polyprenylbenzoate => 2-Polyprenylphenol. 2-Polyprenylphenol + CO2 <=> 4-Hydroxy-3-polyprenylbenzoate (R04985, EC 4.1.1.98). Catalysed by 4-hydroxy-3-polyprenylbenzoate decarboxylase: menA (CSF_0686); flavin prenyltransferase: ubiX (CSF_1132).
  6-Amino-6-deoxyfutalosine => Futalosine. 6-Amino-6-deoxyfutalosine + H2O <=> Futalosine + Ammonia (R10695, EC 3.5.4.40). Catalysed by aminodeoxyfutalosine deaminase: CSF_0889.
  2-Polyprenyl-6-methoxy-1,4-benzoquinone + S-Adenosyl-L-methionine <=> 2-Polyprenyl-3-methyl-6-methoxy-1,4-benzoquinone + S-Adenosyl-L-homocysteine (R08774). Catalysed by demethylmenaquinone methyltransferase / 2-methoxy-6-polyprenyl-1,4-benzoquinol methylase: ubiE.

[Compounds on the reference map, across all species]
L-Tyrosine; 4-Hydroxybenzoate; p-Coumaroyl-CoA; Chorismate; Geranyl diphosphate; Geranylgeranyl diphosphate; Ubiquinol; Ubiquinone; trans-Cinnamate; Homogentisate; 4-Coumarate; Menaquinone; Isochorismate; 3-(4-Hydroxyphenyl)pyruvate; Phylloquinone; alpha-Tocopherol; gamma-Tocopherol; 2-Succinylbenzoate; 4-Hydroxybenzoyl-CoA; 2-Succinylbenzoyl-CoA; Phylloquinol; 1,4-Dihydroxy-2-naphthoate; (R)-3-(4-Hydroxyphenyl)lactate; 4-(beta-D-Glucosyloxy)benzoate; all-trans-Nonaprenyl diphosphate; Phytyl diphosphate; 2-Polyprenylphenol; (1R,6R)-6-Hydroxy-2-succinylcyclohexa-2,4-diene-1-carboxylate; Menaquinol; all-trans-Polyprenyl diphosphate; 4-Hydroxy-3-polyprenylbenzoate; Vitamin K1 epoxide; Spirodilactone; Geranylhydroquinone; 2-Phytyl-1,4-naphthoquinone; delta-Tocopherol; beta-Tocopherol; alpha-Tocotrienol; beta-Tocotrienol; gamma-Tocotrienol; delta-Tocotrienol; 1,4-Dihydroxy-2-naphthoyl-CoA; 2-Methyl-6-phytylquinol; 2,3-Dimethyl-5-phytylquinol; 2-Succinyl-5-enolpyruvyl-6-hydroxy-3-cyclohexene-1-carboxylate; Plastoquinol-9; Futalosine; Dehypoxanthine futalosine; Cyclic dehypoxanthine futalosine; 1,4-Dihydroxy-6-naphthoate; Shikonin; 2-Polyprenyl-6-hydroxyphenol; 2-Polyprenyl-6-methoxyphenol; 3,4-Dihydroxy-5-polyprenylbenzoate; 3-Methoxy-4-hydroxy-5-polyprenylbenzoate; 2-Polyprenyl-3-methyl-6-methoxy-1,4-benzoquinone; 2-Polyprenyl-3-methyl-5-hydroxy-6-methoxy-1,4-benzoquinone; 2-Methyl-6-solanyl-1,4-benzoquinol; Geranyl-hydroxybenzoate; 3''-Hydroxy-geranylhydroquinone; Deoxyshikonin; Dihydroechinofuran; Dihydroshikonofuran; Demethylmenaquinol; 2-Methoxy-6-all-trans-polyprenyl-1,4-benzoquinol; 5-Methoxy-2-methyl-3-(all-trans-polyprenyl)benzene-1,4-diol; 2,3-Epoxymenaquinone; 6-Geranylgeranyl-2-methylbenzene-1,4-diol; 6-Geranylgeranyl-2,3-dimethylbenzene-1,4-diol; 3-[(1-Carboxyvinyl)oxy]benzoate; 6-Amino-6-deoxyfutalosine; Demethylphylloquinol; 3-Demethylubiquinol; 2-Carboxy-1,4-naphthoquinone

[Modules complete in this genome]
  Menaquinone biosynthesis, modified futalosine pathway (M00931)

[Related pathways]
  Oxidative phosphorylation; Phenylalanine, tyrosine and tryptophan biosynthesis; Terpenoid backbone biosynthesis
